Tricarboxylic acid cycle in Terriglobus albidus

Class: Carbohydrate metabolism. Proteins placed by automatic annotation (unreviewed entries).

Sub-pathway: (S)-malate from fumarate
Step 1 of 1: fumarate hydratase (EC 4.2.1.2). Genes: fumC (FTW19_13190, A0A5B9EJS5)
  (S)-malate = fumarate + H2O [RHEA:12460]

Sub-pathway: oxaloacetate from (S)-malate (quinone route)
Step 1 of 1: malate dehydrogenase (quinone) (EC 1.1.5.4). Genes: mqo (FTW19_18365, A0A5B9EFB6)
  (S)-malate + a quinone = a quinol + oxaloacetate [RHEA:46012]

Sub-pathway: isocitrate from oxaloacetate
Step 1 of 2: citrate synthase (unknown stereospecificity) (EC 2.3.3.16); citrate (Si)-synthase (EC 2.3.3.1). Genes: FTW19_06665 (A0A5B9E602)
  oxaloacetate + acetyl-CoA + H2O = citrate + CoA + H(+) [RHEA:16845]
Step 1 of 2: citrate synthase (unknown stereospecificity) (EC 2.3.3.16); citrate (Si)-synthase (EC 2.3.3.1); 2-methylcitrate synthase (EC 2.3.3.5). Genes: prpC (FTW19_07930, A0A5B9EB70)
  oxaloacetate + acetyl-CoA + H2O = citrate + CoA + H(+) [RHEA:16845]
  propanoyl-CoA + oxaloacetate + H2O = (2S,3S)-2-methylcitrate + CoA + H(+) [RHEA:23780]
Step 2 of 2: aconitate hydratase (EC 4.2.1.3). Genes: acnA (FTW19_01245, A0A5B9E472)
  citrate = D-threo-isocitrate [RHEA:10336]

Sub-pathway: succinate from succinyl-CoA (ligase route)
Step 1 of 1: succinate--CoA ligase (ADP-forming) (EC 6.2.1.5); succinate--CoA ligase (GDP-forming) (EC 6.2.1.4). Genes: sucD (FTW19_06945, A0A5B9E654), sucC (FTW19_06940, A0A5B9E664)
  succinate + ATP + CoA = succinyl-CoA + ADP + phosphate [RHEA:17661]
  GTP + succinate + CoA = succinyl-CoA + GDP + phosphate [RHEA:22120]
